DTDP-L-rhamnose biosynthesis in Plantibacter flavus

Class: Carbohydrate biosynthesis. Proteins placed by automatic annotation (unreviewed entries).

Other members. Genes: EDD42_2545 (A0A3N2C5B8)
